Organism: Geothermobacter hydrogeniphilus. Proteins placed by automatic annotation (unreviewed entries).

Sub-pathway: L-seryl-tRNA(Sec) from L-serine and tRNA(Sec)
Step 1 of 1: serine--tRNA ligase (EC 6.1.1.11). Genes: serS (B5V00_13555, A0A1X0XX57)
  tRNA(Sec) + L-serine + ATP = L-seryl-tRNA(Sec) + AMP + diphosphate + H(+) [RHEA:42580]
  tRNA(Ser) + L-serine + ATP = L-seryl-tRNA(Ser) + AMP + diphosphate + H(+) [RHEA:12292]

Sub-pathway: selenocysteinyl-tRNA(Sec) from L-seryl-tRNA(Sec) (bacterial route)
Step 1 of 1: L-seryl-tRNA(Sec) selenium transferase (EC 2.9.1.1). Genes: selA (B5V00_04130, A0A1X0YBJ9)
  L-seryl-tRNA(Sec) + selenophosphate + H(+) = L-selenocysteinyl-tRNA(Sec) + phosphate [RHEA:22728]

Pathway: selenocysteinyl-tRNA(Sec) biosynthesis (aminoacyl-trna biosynthesis) in Geothermobacter hydrogeniphilus.
